CDP-diacylglycerol biosynthesis in Croceibacterium xixiisoli

Class: Phospholipid metabolism. Proteins placed by automatic annotation (unreviewed entries).

Sub-pathway: CDP-diacylglycerol from sn-glycerol 3-phosphate
Step 3 of 3: phosphatidate cytidylyltransferase (EC 2.7.7.41). Genes: GRI97_06790 (A0A6I4TTQ0)
  a 1,2-diacyl-sn-glycero-3-phosphate + CTP + H(+) = a CDP-1,2-diacyl-sn-glycerol + diphosphate [RHEA:16229]
